Carbohydrate metabolism > sucrose metabolism > biosynthesis > cytosolic fructose-bisphosphate aldolase
Punica granatum, MapMan bin assignment (PLAZA 5.0)

Identifier: 3.1.2.2
Parent bin: Carbohydrate metabolism > sucrose metabolism > biosynthesis

Genes assigned to this bin (4):
- PGR083G1702
- PGR102G2070
- PGR004G1000
- PGR142G2569
